Taurine biosynthesis in Aegotheles bennettii

Class: Organosulfur biosynthesis. Proteins placed by automatic annotation (unreviewed entries).

Sub-pathway: hypotaurine from L-cysteine
Step 1 of 2: cysteine dioxygenase (EC 1.13.11.20). Genes: Cdo1 (AEGBEN_R05329, A0A7K6TY99)
  L-cysteine + O2 = 3-sulfino-L-alanine + H(+) [RHEA:20441]
